MapMan bin: Redox homeostasis > thiol-based redox regulation > thioredoxin activities > Z-type thioredoxin
Species: Brachypodium distachyon
Database: MapMan bin assignment (PLAZA 5.0)
Identifier: 10.4.3.7
Parent bin: Redox homeostasis > thiol-based redox regulation > thioredoxin activities

Genes assigned to this bin (1):
- LOC100826053 (thioredoxin-like protein CITRX, chloroplastic)
